Organism: Phyllobacterium bourgognense. Proteins placed by automatic annotation (unreviewed entries).

Sub-pathway: lipid IV(A) from (3R)-3-hydroxytetradecanoyl-[acyl-carrier-protein] and UDP-N-acetyl-alpha-D-glucosamine
Step 1 of 6: acyl-[acyl-carrier-protein]--UDP-N-acetylglucosamine O-acyltransferase (EC 2.3.1.129). Genes: lpxA (C7476_105150, A0A368YWM2)
  a (3R)-hydroxyacyl-[ACP] + UDP-N-acetyl-alpha-D-glucosamine = a UDP-3-O-[(3R)-3-hydroxyacyl]-N-acetyl-alpha-D-glucosamine + holo-[ACP] [RHEA:67812]
Step 2 of 6: UDP-3-O-acyl-N-acetylglucosamine deacetylase (EC 3.5.1.108). Genes: lpxC (C7476_10240, A0A368Z0T3)
  a UDP-3-O-[(3R)-3-hydroxyacyl]-N-acetyl-alpha-D-glucosamine + H2O = a UDP-3-O-[(3R)-3-hydroxyacyl]-alpha-D-glucosamine + acetate [RHEA:67816]
Step 6 of 6: tetraacyldisaccharide 4'-kinase (EC 2.7.1.130). Genes: lpxK (C7476_101548, A0A368Z726)
  a lipid A disaccharide + ATP = a lipid IVA + ADP + H(+) [RHEA:67840]

Pathway: lipid IV(A) biosynthesis (glycolipid biosynthesis) in Phyllobacterium bourgognense.
